TRNA-queuosine biosynthesis in Sphingopyxis fribergensis

Class: tRNA modification. Proteins placed by automatic annotation (unreviewed entries).

Member: preQ1 synthase (EC 1.7.1.13). Genes: queF (SKP52_00545, A0A0A7PCZ1)
  7-aminomethyl-7-carbaguanine + 2 NADP(+) = 7-cyano-7-carbaguanine + 2 NADPH + 3 H(+) [RHEA:13409]
Member: tRNA-guanosine(34) preQ1 transglycosylase (EC 2.4.2.29). Genes: tgt (SKP52_03615, A0A0A7PI97)
  7-aminomethyl-7-carbaguanine + guanosine(34) in tRNA = 7-aminomethyl-7-carbaguanosine(34) in tRNA + guanine [RHEA:24104]
Member: S-adenosylmethionine:tRNA ribosyltransferase-isomerase (EC 2.4.99.17). Genes: queA (SKP52_03565, A0A0A7PI84)
  7-aminomethyl-7-carbaguanosine(34) in tRNA + S-adenosyl-L-methionine = epoxyqueuosine(34) in tRNA + adenine + L-methionine + 2 H(+) [RHEA:32155]
Member: epoxyqueuosine reductase (EC 1.17.99.6). Genes: queG (SKP52_20665, A0A0A7PSI7)
  epoxyqueuosine(34) in tRNA + AH2 = queuosine(34) in tRNA + A + H2O [RHEA:32159]
